Sulfate assimilation in Fusarium fujikuroi IMI 58289

Class: Sulfur metabolism. Proteins placed by automatic annotation (unreviewed entries).

Member: sulfate adenylyltransferase (EC 2.7.7.4); adenylyl-sulfate kinase (EC 2.7.1.25). Genes: MET3 (FFUJ_05701, S0E4V2)
  sulfate + ATP + H(+) = adenosine 5'-phosphosulfate + diphosphate [RHEA:18133]
  adenosine 5'-phosphosulfate + ATP = 3'-phosphoadenylyl sulfate + ADP + H(+) [RHEA:24152]
